Adenosylcobalamin biosynthesis in Noviherbaspirillum cavernae

Class: Cofactor biosynthesis. Proteins placed by automatic annotation (unreviewed entries).

Other members. Genes: cobD (D3870_13190, A0A418X369)
